Prephenate biosynthesis in Halalkalibaculum roseum

Class: Metabolic intermediate biosynthesis. Proteins placed by automatic annotation (unreviewed entries).

Sub-pathway: prephenate from chorismate
Step 1 of 1: chorismate mutase (EC 5.4.99.5); prephenate dehydratase (EC 4.2.1.51). Genes: pheA (G3570_11075, A0A6M1SPZ9)
  chorismate = prephenate [RHEA:13897]
  prephenate + H(+) = 3-phenylpyruvate + CO2 + H2O [RHEA:21648]
